ADP-L-glycero-beta-D-manno-heptose biosynthesis in Sulfurimonas paralvinellae

Class: Nucleotide-sugar biosynthesis. Proteins placed by automatic annotation (unreviewed entries).

Sub-pathway: ADP-L-glycero-beta-D-manno-heptose from D-glycero-beta-D-manno-heptose 7-phosphate
Step 1 of 4: D-glycero-beta-D-manno-heptose-7-phosphate kinase (EC 2.7.1.167); D-glycero-beta-D-manno-heptose 1-phosphate adenylyltransferase (EC 2.7.7.70). Genes: rfaE1 (FM071_07445, A0A7M1BBG2)
  D-glycero-beta-D-manno-heptose 7-phosphate + ATP = D-glycero-beta-D-manno-heptose 1,7-bisphosphate + ADP + H(+) [RHEA:27473]
  D-glycero-beta-D-manno-heptose 1-phosphate + ATP + H(+) = ADP-D-glycero-beta-D-manno-heptose + diphosphate [RHEA:27465]
